Organism: Strigops habroptila. Proteins placed by automatic annotation (unreviewed entries).

Sub-pathway: thiamine diphosphate from thiamine
Step 1 of 1. Genes: TPK1 (A0A672UMW6)
  thiamine + UTP = thiamine diphosphate + UMP + H(+) [RHEA:79423]

Pathway: thiamine diphosphate biosynthesis (cofactor biosynthesis) in Strigops habroptila.
